N(7)-methylguanine-tRNA biosynthesis in Nocardioides albus

Class: tRNA modification. Proteins placed by automatic annotation (unreviewed entries).

Member: tRNA (guanine(46)-N(7))-methyltransferase (EC 2.1.1.33). Genes: trmB (FHS12_001837, A0A7W5A3L3)
  guanosine(46) in tRNA + S-adenosyl-L-methionine = N(7)-methylguanosine(46) in tRNA + S-adenosyl-L-homocysteine [RHEA:42708]
